# Solute transport > carrier-mediated transport > DMT superfamily > solute transporter (UmamiT)

Organism: Tripterygium wilfordii
Source: MapMan bin assignment (PLAZA 5.0)

Genes assigned to this bin (48):
TWI81G0115, TWI56G0597, TWI75G1883, TWI79G1298, TWI36G0437, TWI14G0210, TWI39G0495, TWI53G1256, TWI38G2171, TWI63G1730, TWI15G1080, TWI74G0775, TWI38G2233, TWI81G0421, TWI56G0669, TWI39G0028, TWI15G0824, TWI79G0869, TWI74G1645, TWI81G0086, TWI23G0511, TWI18G1260, TWI63G0869, TWI60G1727, TWI39G0704,
TWI73G0766, TWI12G0367, TWI36G0765, TWI36G0133, TWI75G0277, TWI34G0763, TWI56G0130, TWI15G0906, TWI09G0960, TWI15G0667, TWI12G0584, TWI09G0983, TWI74G0911, TWI38G0417, TWI63G0988, TWI81G0641, TWI32G0845, TWI32G0308, TWI56G0169, TWI73G0690, TWI36G1752, TWI39G1268, TWI34G1730

Identifier: 24.2.1.5
Parent bin: Solute transport > carrier-mediated transport > DMT superfamily
